Prupe.2G164300 targets
Prunus persica, PlantRegMap

Method: promoter motif matches that lie in conserved elements or pass the FunTFBS conservation filter

Targets with a functional binding site (FunTFBS) (42):
Prupe.1G057600 Prupe.1G142500 Prupe.1G165300 Prupe.1G339500 Prupe.1G531400 Prupe.2G054000 Prupe.2G117800 Prupe.3G081600 Prupe.3G107300 Prupe.3G155300 Prupe.3G165900 Prupe.3G193400 Prupe.4G007800 Prupe.4G028900 Prupe.4G064100 Prupe.4G085500 Prupe.4G112700 Prupe.4G126300 Prupe.4G177000 Prupe.4G245500 Prupe.4G270500 Prupe.5G011600 Prupe.5G197300 Prupe.5G197400 Prupe.6G104400
Prupe.6G177700 Prupe.6G240100 Prupe.6G240200 Prupe.6G292100 Prupe.6G293900 Prupe.6G315600 Prupe.6G334200 Prupe.6G334400 Prupe.6G355400 Prupe.7G004600 Prupe.7G062200 Prupe.7G143100 Prupe.8G022200 Prupe.8G062800 Prupe.8G115200 Prupe.8G116800 Prupe.8G166800

Targets with a motif in a conserved element (158):
Prupe.6G016100 Prupe.3G075500 Prupe.3G269400 Prupe.3G278500 Prupe.7G245000 Prupe.3G252400 Prupe.5G225100 Prupe.2G093800 Prupe.5G112300 Prupe.2G098800 Prupe.8G119100 Prupe.1G301200 Prupe.5G022800 Prupe.2G178600 Prupe.6G343300 Prupe.7G097300 Prupe.6G192600 Prupe.8G172900 Prupe.1G340500 Prupe.5G111800 Prupe.1G425600 Prupe.8G110600 Prupe.3G032000 Prupe.5G194400 Prupe.1G383400
Prupe.4G111900 Prupe.6G008000 Prupe.6G082200 Prupe.2G074300 Prupe.6G037000 Prupe.4G091200 Prupe.3G201300 Prupe.6G354100 Prupe.3G146700 Prupe.3G046300 Prupe.7G238200 Prupe.2G143700 Prupe.2G288000 Prupe.4G121500 Prupe.7G205300 Prupe.4G113300 Prupe.5G130800 Prupe.3G059900 Prupe.4G010100 Prupe.5G021900 Prupe.1G530300 Prupe.5G178600 Prupe.1G028400 Prupe.6G126900 Prupe.3G261800
Prupe.3G201000 Prupe.1G155400 Prupe.4G082900 Prupe.2G211800 Prupe.6G354300 Prupe.1G349500 Prupe.2G287900 Prupe.2G317600 Prupe.6G082500 Prupe.5G204000 Prupe.3G299500 Prupe.2G135000 Prupe.5G013700 Prupe.6G256900 Prupe.6G343200 Prupe.4G234900 Prupe.8G010400 Prupe.3G249400 Prupe.6G355600 Prupe.2G269800 Prupe.1G522800 Prupe.4G019500 Prupe.1G373700 Prupe.6G005100 Prupe.7G103800
Prupe.4G052300 Prupe.7G140600 Prupe.6G304600 Prupe.6G079400 Prupe.7G156500 Prupe.2G113900 Prupe.2G306800 Prupe.1G530100 Prupe.2G000100 Prupe.5G117800 Prupe.7G102100 Prupe.1G401500 Prupe.2G066600 Prupe.1G244200 Prupe.6G053300 Prupe.6G031000 Prupe.6G330400 Prupe.7G062000 Prupe.4G280400 Prupe.7G141900 Prupe.8G010500 Prupe.6G161200 Prupe.4G154300 Prupe.2G304500 Prupe.7G116500
Prupe.8G023400 Prupe.6G268300 Prupe.5G233100 Prupe.5G147300 Prupe.6G296400 Prupe.8G247200 Prupe.1G135500 Prupe.4G014600 Prupe.7G239600 Prupe.1G262000 Prupe.3G099300 Prupe.2G182800 Prupe.7G209800 Prupe.3G069400 Prupe.1G492300 Prupe.1G526400 Prupe.2G093900 Prupe.5G050400 Prupe.5G180000 Prupe.1G018000 Prupe.6G257900 Prupe.3G272900 Prupe.6G314600 Prupe.7G267500 Prupe.1G548000
Prupe.7G011300 Prupe.8G023000 Prupe.3G004300 Prupe.7G113000 Prupe.3G172900 Prupe.5G219200 Prupe.3G037900 Prupe.6G290800 Prupe.7G058500 Prupe.6G271500 Prupe.4G144000 Prupe.2G310600 Prupe.6G185800 Prupe.1G582100 Prupe.8G112900 Prupe.5G182700 Prupe.7G020700 Prupe.4G155800 Prupe.5G195400 Prupe.5G231100 Prupe.7G115400 Prupe.3G173700 Prupe.6G235400 Prupe.3G310300 Prupe.3G031300
Prupe.3G219200 Prupe.2G078300 Prupe.1G295200 Prupe.3G216400 Prupe.7G094300 Prupe.5G198700 Prupe.7G147600 Prupe.2G184000
